Organism: Marine Group I thaumarchaeote SCGC AAA799-B03. Proteins placed by automatic annotation (unreviewed entries).

Member: cyclic dehypoxanthinyl futalosine synthase (EC 1.21.98.1). Genes: cofH (AAA799B03_00900, A0A087S733)
  dehypoxanthine futalosine + S-adenosyl-L-methionine = cyclic dehypoxanthinylfutalosinate + 5'-deoxyadenosine + L-methionine + H(+) [RHEA:33083]
Member: 5,8-dihydroxy-2-naphthoate synthase (EC 4.1.99.29). Genes: mqnD (AAA799B03_00667, A0A087S7L4)
  cyclic dehypoxanthinylfutalosinate = 1,4-dihydroxy-6-naphthoate + dihydroxyacetone [RHEA:33087]

Pathway: menaquinone biosynthesis (quinol/quinone metabolism) in Marine Group I thaumarchaeote SCGC AAA799-B03.
